ABC transporters - Achromobacter xylosoxidans A8
KEGG pathway axy02010
Organism: Achromobacter xylosoxidans A8 (Prokaryotes > Bacteria > Betaproteobacteria > Achromobacter)
Projected from a reference pathway through KEGG orthologs, so not all of it need apply to this organism.
Class: Environmental Information Processing > Membrane transport

Interactions and regulation (reference wiring, genes placed by orthology)
  Sulfate/Thiosulfate is linked to the complex of cysA + cysW + cysT (relation type not given).
  Orthophosphate is linked to the complex of pstB + pstA + pstC + pstS (relation type not given).
  Nitrate/Nitrite/Cyanate is linked to the complex of AXYL_05133 [nrtC] + ntrB + AXYL_05135 [nrtA] (relation type not given).
  L-Glutamine is linked to the complex of AXYL_03367 [glnQ] + AXYL_03368 [glnP] + glnH (relation type not given).
  Orthophosphoric monoester is linked to the complex of phnC1/phnC2/phnC3 + phnE1 group (phnE1, phnE2, phnE3, phnE4) + phnD/AXYL_01265 [phnD]/AXYL_05566 [phnD] (relation type not given).
  Capsular polysaccharide is linked to the complex of AXYL_00239 [kpsM] + AXYL_00240 [kpsT] + AXYL_00241 [kpsE] (relation type not given).
  Taurine is linked to the complex of tauB + AXYL_02892 [tauC] + tauA (relation type not given).
  Alkanesulfonate is linked to the complex of ssuB1 group (ssuB1, ssuB2, AXYL_00063 [ssuB], AXYL_02318 [ssuB], AXYL_04997 [ssuB], AXYL_06526 [ssuB]) + AXYL_00062 [ssuC] group (AXYL_00062 [ssuC], AXYL_00308 [ssuC], AXYL_02317 [ssuC], AXYL_03910 [ssuC], AXYL_03911 [ssuC], AXYL_04996 [ssuC], AXYL_06527 [ssuC]) + AXYL_00064 [ssuA] group (AXYL_00064 [ssuA], AXYL_02316 [ssuA], AXYL_03909 [ssuA], AXYL_04998 [ssuA], AXYL_06525 [ssuA]) (relation type not given).
  L-Glutamate/L-Aspartate is linked to the complex of AXYL_00009 [gltL]/AXYL_00034 [gltL]/AXYL_03860 [gltL] + AXYL_00007 [gltJ]/AXYL_00032 [gltJ]/AXYL_03862 [gltJ] + AXYL_00008 [gltK]/AXYL_00033 [gltK]/AXYL_03861 [gltK] + AXYL_00006 [gltI]/AXYL_00031 [gltI]/AXYL_03863 [gltI] (relation type not given).
  Fe3+ is linked to the complex of AXYL_00614 [afuC] group (AXYL_00614 [afuC], AXYL_01818 [afuC], AXYL_03340 [afuC], AXYL_03395 [afuC], AXYL_04988 [afuC], AXYL_06487 [afuC]) + AXYL_00615 [afuB] group (AXYL_00615 [afuB], AXYL_01819 [afuB], AXYL_03339 [afuB], AXYL_03396 [afuB], AXYL_04987 [afuB], AXYL_06488 [afuB]) + AXYL_00616 [afuA] group (AXYL_00616 [afuA], AXYL_01377 [afuA], AXYL_01821 [afuA], AXYL_03338 [afuA], AXYL_03397 [afuA], AXYL_04986 [afuA], AXYL_06486 [afuA]) (relation type not given).
  Molybdate is linked to the complex of AXYL_04388 [modC] + modB + modA/AXYL_05446 [modA] (relation type not given).
  L-Cystine is linked to the complex of AXYL_05269 [tcyC] + AXYL_05268 [tcyB] + tcyA (relation type not given).
  L-Amino acid is linked to the complex of AXYL_05913 [aapP] + AXYL_05914 [aapM] + AXYL_05915 [aapQ] + AXYL_05054 [aapJ] group (AXYL_05054 [aapJ], AXYL_05359 [aapJ], AXYL_05856 [aapJ], AXYL_05916 [aapJ], AXYL_06117 [aapJ]) (relation type not given).
  Lipoprotein is linked to the complex of lolD + AXYL_03935 [lolC_E_F] (relation type not given).
  Putrescine is linked to the complex of AXYL_01994 [potI] + AXYL_01992 [potG] + potF + AXYL_01993 [potH] (relation type not given).
  L-Arginine/L-Ornithine is linked to the complex of AXYL_01287 [aotQ] + AXYL_01286 [aotM] + AXYL_01288 [aotJ] (relation type not given).
  Lipopolysaccharide is linked to the complex of AXYL_06141 [lptB] + AXYL_00610 [lptG] + AXYL_01570 [lptF] (relation type not given).
  Heme is linked to the complex of ccmA + ccmB + ccmC (relation type not given).
  Betaine/Choline/L-Proline is linked to the complex of proV + AXYL_04801 [proW] + AXYL_01508 [proX]/AXYL_04802 [proX] (relation type not given).
  L-Valine/L-Leucine/L-Isoleucine is linked to the complex of livF1 group (livF1, braG1, livF2, braG2, braG3, braG4, braG5, AXYL_00458 [livF], AXYL_00524 [livF], AXYL_00567 [livF], AXYL_00660 [livF], AXYL_00722 [livF], AXYL_00950 [livF], AXYL_01365 [livF], AXYL_01504 [livF], AXYL_01512 [livF], AXYL_01892 [livF], AXYL_02413 [livF], AXYL_02532 [livF], AXYL_03132 [livF], AXYL_03378 [livF], AXYL_03946 [livF], AXYL_04121 [livF], AXYL_04891 [livF], AXYL_05041 [livF], AXYL_05902 [livF], AXYL_05930 [livF], AXYL_05984 [livF], AXYL_06004 [livF], AXYL_06185 [livF], AXYL_06194 [livF], AXYL_06410 [livF], AXYL_06444 [livF], AXYL_06663 [livF]) + braF1 group (braF1, braF2, braF3, braF4, braF5, braF6, livG, AXYL_00951 [livG], AXYL_01503 [livG], AXYL_04866 [livG], AXYL_04892 [livG], AXYL_05985 [livG], AXYL_06184 [livG], AXYL_06411 [livG], AXYL_00457 [livG], AXYL_00577 [livG], AXYL_00659 [livG], AXYL_00723 [livG], AXYL_01366 [livG], AXYL_01513 [livG], AXYL_01891 [livG], AXYL_02531 [livG], AXYL_02566 [livG], AXYL_02691 [livG], AXYL_02849 [livG], AXYL_03133 [livG], AXYL_03379 [livG], AXYL_04122 [livG], AXYL_04809 [livG], AXYL_05040 [livG], AXYL_05220 [livG], AXYL_05901 [livG], AXYL_05929 [livG], AXYL_06003 [livG], AXYL_06190 [livG], AXYL_06443 [livG], AXYL_06574 [livG]) + braE group (braE, AXYL_00456 [livM], AXYL_00526 [livM], AXYL_00564 [livM], AXYL_00576 [livM], AXYL_00658 [livM], AXYL_00719 [livM], AXYL_01367 [livM], AXYL_01509 [livM], AXYL_02415 [livM], AXYL_02530 [livM], AXYL_02567 [livM], AXYL_02690 [livM], AXYL_02848 [livM], AXYL_03134 [livM], AXYL_03380 [livM], AXYL_03948 [livM], AXYL_04123 [livM], AXYL_04427 [livM], AXYL_05039 [livM], AXYL_05219 [livM], AXYL_05900 [livM], AXYL_05928 [livM], AXYL_06002 [livM], AXYL_06192 [livM], AXYL_06446 [livM], AXYL_06575 [livM], AXYL_06665 [livM]) + braD1 group (braD1, braD2, AXYL_00455 [livH], AXYL_00527 [livH], AXYL_00565 [livH], AXYL_00575 [livH], AXYL_00657 [livH], AXYL_00720 [livH], AXYL_00952 [livH], AXYL_01368 [livH], AXYL_01502 [livH], AXYL_01510 [livH], AXYL_01893 [livH], AXYL_02416 [livH], AXYL_02529 [livH], AXYL_02568 [livH], AXYL_02689 [livH], AXYL_02847 [livH], AXYL_03135 [livH], AXYL_03381 [livH], AXYL_03949 [livH], AXYL_04428 [livH], AXYL_04808 [livH], AXYL_04865 [livH], AXYL_04893 [livH], AXYL_05038 [livH], AXYL_05218 [livH], AXYL_05899 [livH], AXYL_05927 [livH], AXYL_05986 [livH], AXYL_06001 [livH], AXYL_06183 [livH], AXYL_06191 [livH], AXYL_06412 [livH], AXYL_06445 [livH], AXYL_06576 [livH], AXYL_06666 [livH]) + amiC1 group (amiC1, amiC2, AXYL_00125 [livK], AXYL_00248 [livK], AXYL_00454 [livK], AXYL_00528 [livK], AXYL_00562 [livK], AXYL_00574 [livK], AXYL_00592 [livK], AXYL_00656 [livK], AXYL_00721 [livK], AXYL_00953 [livK], AXYL_01369 [livK], AXYL_01501 [livK], AXYL_01511 [livK], AXYL_01572 [livK], AXYL_01888 [livK], AXYL_02417 [livK], AXYL_02513 [livK], AXYL_02528 [livK], AXYL_02569 [livK], AXYL_02585 [livK], AXYL_02688 [livK], AXYL_02846 [livK], AXYL_02988 [livK], AXYL_03136 [livK], AXYL_03186 [livK], AXYL_03297 [livK], AXYL_03314 [livK], AXYL_03325 [livK], AXYL_03382 [livK], AXYL_03947 [livK], AXYL_04109 [livK], AXYL_04125 [livK], AXYL_04429 [livK], AXYL_04807 [livK], AXYL_04864 [livK], AXYL_04894 [livK], AXYL_05037 [livK], AXYL_05140 [livK], AXYL_05215 [livK], AXYL_05866 [livK], AXYL_05898 [livK], AXYL_05926 [livK], AXYL_05987 [livK], AXYL_06000 [livK], AXYL_06095 [livK], AXYL_06182 [livK], AXYL_06193 [livK], AXYL_06413 [livK], AXYL_06442 [livK], AXYL_06584 [livK], AXYL_06667 [livK]) (relation type not given).
  D-Methionine is linked to the complex of metN/AXYL_04295 [metN] + AXYL_00818 [metI]/AXYL_04294 [metI] + AXYL_00819 [metQ] group (AXYL_00819 [metQ], AXYL_03294 [metQ], AXYL_04296 [metQ], AXYL_06156 [metQ]) (relation type not given).
  Urea is linked to the complex of urtE1/urtE2/AXYL_02705 [urtE] + urtD1/urtD2/AXYL_02704 [urtC] + urtC1/urtC2/AXYL_02704 [urtC] + urtB1/urtB2/AXYL_02703 [urtB] + urtA/AXYL_02702 [urtA]/AXYL_05234 [urtA] (relation type not given).
  Glutathione is linked to the complex of gsiA1 + gsiD1 + dppB2 + AXYL_01601 [gsiB] (relation type not given).
  Phospholipid is linked to the complex of AXYL_00200 [mlaF]/AXYL_06275 [mlaF] + AXYL_00199 [mlaE]/AXYL_06276 [mlaE] + AXYL_00196 [mlaC]/AXYL_03555 [mlaC] + AXYL_00198 [mlaD]/AXYL_06274 [mlaD] (relation type not given).
  Coelichelin/Fe-enterobactin is linked to the complex of AXYL_03062 [fagD] + AXYL_03061 [fepD] + AXYL_03059 [fepC] + AXYL_03060 [fepG] (relation type not given).
  Adenosine/Inosine/Uridine is linked to the complex of AXYL_00046 [bmpA] + AXYL_00043 [nupC] + AXYL_00045 [nupA] + AXYL_00044 [nupB] (relation type not given).
  AI-2/D-Ribose/D-Xylose is linked to the complex of AXYL_00424 [rbsA]/AXYL_05861 [rbsA] + AXYL_00425 [rbsC]/AXYL_05863 [rbsC] + AXYL_00423 [rbsB]/AXYL_05862 [rbsB] (relation type not given).
  Biotin is linked to the complex of AXYL_01499 [bioN] + AXYL_01498 [bioM] + AXYL_01500 [bioY] (relation type not given).
  Biotin is linked to AXYL_01500 [bioY] (relation type not given).
  sn-Glycerol 3-phosphate is linked to the complex of ugpC1/ugpC2 + ugpE/AXYL_00131 [ugpE] + AXYL_00132 [ugpA]/AXYL_03318 [ugpA] + AXYL_00133 [ugpB]/AXYL_03317 [ugpB] (relation type not given).
  Glycerol is linked to the complex of AXYL_03485 [glpS] + AXYL_03482 [glpQ] + AXYL_03483 [glpP] + AXYL_03480 [glpV] + AXYL_03484 [glpT] (relation type not given).

Genes
  sbp (AXYL_01741): sulfate-binding protein [K23163]
  cysT (AXYL_01742): sulfate ABC transporter, permease protein CysT [K02046]
  cysW (AXYL_01743): sulfate ABC transporter, permease protein CysW [K02047]
  cysA (AXYL_01744): sulfate/thiosulfate import ATP-binding protein CysA [K02045; EC 7.3.2.3]
  AXYL_05135: nitrate transport protein NrtA [K15576]
  ntrB (AXYL_05134): nitrate ABC transporter, permease protein [K15577]
  AXYL_05133: nitrate transport protein NasD [K15578; EC 7.3.2.4]
  tauA (AXYL_02894): taurine ABC transporter, periplasmic binding protein [K15551]
  AXYL_02892: taurine transport system permease protein TauC [K15552]
  tauB (AXYL_02893): taurine import ATP-binding protein TauB [K10831; EC 7.6.2.7]
  AXYL_00064: NMT1/THI5 like family protein 1 [K15553]
  AXYL_02316: Tat pathway signal sequence domain protein 11 [K15553]
  AXYL_03909: ABC sulfate ester transporter, periplasmic ligand binding protein [K15553]
  AXYL_04998: NMT1/THI5 like domain protein [K15553]
  AXYL_06525: ABC-type transporter, periplasmic component 5 [K15553]
  AXYL_00062: binding-protein-dependent transport system inner membrane component family protein 1 [K15554]
  AXYL_00308: binding-protein-dependent transport system inner membrane component family protein 5 [K15554]
  AXYL_02317: binding-protein-dependent transport system inner membrane component family protein 29 [K15554]
  AXYL_03910: binding-protein-dependent transport system inner membrane component family protein 47 [K15554]
  AXYL_03911: binding-protein-dependent transport system inner membrane component family protein 48 [K15554]
  AXYL_04996: binding-protein-dependent transport system inner membrane component family protein 56 [K15554]
  AXYL_06527: binding-protein-dependent transport system inner membrane component family protein 69 [K15554]
  AXYL_00063: nitrate transport ATP-binding protein NrtC domain protein 1 [K15555; EC 7.6.2.14]
  ssuB1 (AXYL_00309): aliphatic sulfonate import ATP-binding protein SsuB 1 [K15555; EC 7.6.2.14]
  AXYL_02318: ABC transporter family protein 32 [K15555; EC 7.6.2.14]
  ssuB2 (AXYL_03912): aliphatic sulfonate import ATP-binding protein SsuB 2 [K15555; EC 7.6.2.14]
  AXYL_04997: ABC transporter family protein 77 [K15555; EC 7.6.2.14]
  AXYL_06526: ABC transporter family protein 107 [K15555; EC 7.6.2.14]
  modA (AXYL_04390): molybdate ABC transporter, periplasmic molybdate-binding protein [K02020]
  AXYL_05446: extracellular solute-binding protein, family 1 protein [K02020]
  modB (AXYL_04389): molybdate ABC transporter, permease protein [K02018]
  AXYL_04388: ABC transporter family protein 70 [K02017; EC 7.3.2.5]
  AXYL_00616: bacterial extracellular solute-binding family protein 3 [K02012]
  AXYL_01377: bacterial extracellular solute-binding family protein 6 [K02012]
  AXYL_01821: 2-aminoethylphosphonate ABC transport system, 1-aminoethylphosphonate-binding protein component [K02012]
  AXYL_03338: bacterial extracellular solute-binding family protein 8 [K02012]
  AXYL_03397: bacterial extracellular solute-binding family protein 9 [K02012]
  AXYL_04986: bacterial extracellular solute-binding family protein 12 [K02012]
  AXYL_06486: bacterial extracellular solute-binding family protein 15 [K02012]
  AXYL_00615: binding-protein-dependent transport system inner membrane component family protein 7 [K02011]
  AXYL_01819: 2-aminoethylphosphonate ABC transport system, permease protein [K02011]
  AXYL_03339: binding-protein-dependent transport system inner membrane component family protein 37 [K02011]
  AXYL_03396: binding-protein-dependent transport system inner membrane component family protein 38 [K02011]
  AXYL_04987: binding-protein-dependent transport system inner membrane component family protein 55 [K02011]
  AXYL_06488: binding-protein-dependent transport system inner membrane component family protein 66 [K02011]
  AXYL_00614: ABC transporter family protein 11 [K02010; EC 7.2.2.7]
  AXYL_01818: 2-aminoethylphosphonate ABC transport system, ATP-binding protein component [K02010; EC 7.2.2.7]
  AXYL_03340: ABC transporter family protein 50 [K02010; EC 7.2.2.7]
  AXYL_03395: ABC transporter family protein 53 [K02010; EC 7.2.2.7]
  AXYL_04988: ABC transporter family protein 76 [K02010; EC 7.2.2.7]
  AXYL_06487: ABC transporter family protein 106 [K02010; EC 7.2.2.7]
  potF (AXYL_01991): putrescine-binding periplasmic protein [K11073]
  AXYL_01994: binding-protein-dependent transport system inner membrane component family protein 27 [K11074]
  AXYL_01993: putrescine transport system permease protein PotH [K11075]
  AXYL_01992: putrescine transport ATP-binding protein PotG [K11076; EC 7.6.2.16]
  AXYL_01508: substrate binding domain of ABC-type glycine betaine transport system family protein 1 [K02002]
  AXYL_04802: substrate binding domain of ABC-type glycine betaine transport system family protein 2 [K02002]
  AXYL_04801: binding-protein-dependent transport system inner membrane component family protein 52 [K02001]
  proV (AXYL_04800): glycine betaine transport ATP-binding protein OpuAA [K02000; EC 7.6.2.9]
  AXYL_00196: toluene tolerance, Ttg2 family protein [K07323]
  AXYL_03555: hypothetical protein [K07323]
  AXYL_00198: Mce related family protein 1 [K02067]
  AXYL_06274: Mce related family protein 4 [K02067]
  AXYL_00199: toluene tolerance protein Ttg2B [K02066]
  AXYL_06276: hypothetical protein [K02066]
  AXYL_00200: ABC transporter family protein 4 [K02065]
  AXYL_06275: ABC transporter family protein 102 [K02065]
  AXYL_00046: basic membrane protein family protein [K07335]
  AXYL_00044: inner-membrane translocator 2 [K23535]
  AXYL_00043: inner-membrane translocator 1 [K23536]
  AXYL_00045: ABC transporter family protein 1 [K23537]
  AXYL_00423: Tat pathway signal sequence domain protein 2 [K10439]
  AXYL_05862: periplasmic binding protein and sugar binding domain of the LacI family protein 2 [K10439]
  AXYL_00425: inner-membrane translocator 3 [K10440]
  AXYL_05863: inner-membrane translocator 56 [K10440]
  AXYL_00424: ABC transporter family protein 5 [K10441; EC 7.5.2.7]
  AXYL_05861: ABC transporter family protein 89 [K10441; EC 7.5.2.7]
  AXYL_03480: bacterial extracellular solute-binding family protein 10 [K17321]
  AXYL_03483: binding-protein-dependent transport system inner membrane component family protein 41 [K17322]
  AXYL_03482: binding-protein-dependent transport system inner membrane component family protein 40 [K17323]
  AXYL_03485: ABC transporter family protein 58 [K17324]
  AXYL_03484: ABC transporter family protein 57 [K17325]
  AXYL_00133: bacterial extracellular solute-binding family protein 2 [K05813]
  AXYL_03317: sn-glycerol-3-phosphate-binding periplasmic protein UgpB [K05813]
  AXYL_00132: binding-protein-dependent transport system inner membrane component family protein 3 [K05814]
  AXYL_03318: sn-glycerol-3-phosphate transport system permease protein UgpA [K05814]
  AXYL_00131: binding-protein-dependent transport system inner membrane component family protein 2 [K05815]
  ugpE (AXYL_03319): sn-glycerol-3-phosphate transport system permease protein UgpE [K05815]
  ugpC1 (AXYL_00134): sn-glycerol-3-phosphate import ATP-binding protein UgpC 1 [K05816; EC 7.6.2.10]
  ugpC2 (AXYL_03320): sn-glycerol-3-phosphate import ATP-binding protein UgpC 2 [K05816; EC 7.6.2.10]
  pstS (AXYL_04973): phosphate ABC transporter, phosphate-binding protein PstS [K02040]
  pstC (AXYL_04972): phosphate ABC transporter, permease protein PstC [K02037]
  pstA (AXYL_04971): phosphate ABC transporter, permease protein PstA [K02038]
  pstB (AXYL_04970): phosphate ABC transporter, ATP-binding protein [K02036; EC 7.3.2.1]
  AXYL_01265: phosphate/phosphite/phosphonate ABC transporter, periplasmic binding family protein 1 [K02044]
  phnD (AXYL_05088): phosphonate ABC transporter, periplasmic phosphonate binding protein [K02044]
  AXYL_05566: phosphate/phosphite/phosphonate ABC transporter, periplasmic binding family protein 2 [K02044]
  phnE1 (AXYL_01267): phosphonate ABC transporter, permease protein PhnE 1 [K02042]
  phnE2 (AXYL_05087): phosphonate ABC transporter, permease protein PhnE 2 [K02042]
  phnE3 (AXYL_05568): phosphonate ABC transporter, permease protein PhnE 3 [K02042]
  phnE4 (AXYL_05569): phosphonate ABC transporter, permease protein PhnE 4 [K02042]
  phnC1 (AXYL_01266): phosphonate ABC transporter, ATP-binding protein 1 [K02041; EC 7.3.2.2]
  phnC2 (AXYL_05089): phosphonate ABC transporter, ATP-binding protein 2 [K02041; EC 7.3.2.2]
  phnC3 (AXYL_05567): phosphonate ABC transporter, ATP-binding protein 3 [K02041; EC 7.3.2.2]
  glnH (AXYL_03369): glutamine-binding periplasmic protein [K10036]
  AXYL_03368: glutamine transport system permease protein GlnP [K10037]
  AXYL_03367: glutamine transport ATP-binding protein GlnQ 2 [K10038; EC 7.4.2.1]
  AXYL_00006: glutamate/aspartate periplasmic-binding protein 1 [K10001]
  AXYL_00031: bacterial extracellular solute-binding protein, family 3 family protein 2 [K10001]
  AXYL_03863: glutamate/aspartate periplasmic-binding protein 2 [K10001]
  AXYL_00008: amino ABC transporter, permease protein, 3-TM region, His/Glu/Gln/Arg/opine family domain protein 2 [K10002]
  AXYL_00033: amino ABC transporter, permease protein, 3-TM region, His/Glu/Gln/Arg/opine family domain protein 4 [K10002]
  AXYL_03861: amino ABC transporter, permease protein, 3-TM region, His/Glu/Gln/Arg/opine family domain protein 12 [K10002]
  AXYL_00007: amino ABC transporter, permease protein, 3-TM region, His/Glu/Gln/Arg/opine family domain protein 1 [K10003]
  AXYL_00032: amino ABC transporter, permease protein, 3-TM region, His/Glu/Gln/Arg/opine family domain protein 3 [K10003]
  AXYL_03862: amino ABC transporter, permease protein, 3-TM region, His/Glu/Gln/Arg/opine family domain protein 13 [K10003]
  AXYL_00009: glutamate/aspartate transport ATP-binding protein GltL 1 [K10004; EC 7.4.2.1]
  AXYL_00034: glutamate/aspartate transport ATP-binding protein GltL 2 [K10004; EC 7.4.2.1]
  AXYL_03860: glutamate/aspartate transport ATP-binding protein GltL 3 [K10004; EC 7.4.2.1]
  AXYL_05054: general L-amino acid-binding periplasmic protein AapJ 1 [K09969]
  AXYL_05359: general L-amino acid-binding periplasmic protein AapJ 2 [K09969]
  AXYL_05856: general L-amino acid-binding periplasmic protein AapJ 3 [K09969]
  AXYL_05916: general L-amino acid-binding periplasmic protein AapJ 4 [K09969]
  AXYL_06117: general L-amino acid-binding periplasmic protein AapJ 5 [K09969]
  AXYL_05915: general L-amino acid transport system permease protein AapQ [K09970]
  AXYL_05914: general L-amino acid transport system permease protein AAPM [K09971]
  AXYL_05913: general L-amino acid transport ATP-binding protein AapP 3 [K09972; EC 7.4.2.1]
  tcyA (AXYL_05267): L-cystine-binding protein TcyA [K02424]
  AXYL_05268: L-cystine transport system permease protein TcyB [K10009]
  AXYL_05269: amino-acid ABC transporter ATP-binding protein 2 [K10010; EC 7.4.2.1]
  AXYL_01288: bacterial extracellular solute-binding protein, family 3 family protein 3 [K10022]
  AXYL_01286: arginine/ornithine transport protein AotM [K10023]
  AXYL_01287: amino ABC transporter, permease protein, 3-TM region, His/Glu/Gln/Arg/opine family domain protein 5 [K10024]
  AXYL_00125: extracellular ligand-binding receptor family protein [K01999]
  AXYL_00248: receptor family ligand binding region family protein 1 [K01999]
  amiC1 (AXYL_00361): aliphatic amidase expression-regulating protein 1 [K01999]
  AXYL_00454: receptor family ligand binding region family protein 2 [K01999]
  AXYL_00528: receptor family ligand binding region family protein 3 [K01999]
  AXYL_00562: receptor family ligand binding region family protein 4 [K01999]
  AXYL_00574: receptor family ligand binding region family protein 5 [K01999]
  AXYL_00592: receptor family ligand binding region family protein 6 [K01999]
  AXYL_00656: receptor family ligand binding region family protein 7 [K01999]
  AXYL_00721: extracellular ligand-binding receptor 1 [K01999]
  AXYL_00953: receptor family ligand binding region family protein 8 [K01999]
  AXYL_01369: receptor family ligand binding region family protein 9 [K01999]
  AXYL_01501: receptor family ligand binding region family protein 10 [K01999]
  AXYL_01511: ABC transporter, substrate-binding protein [K01999]
  AXYL_01572: ABC transporter, substrate binding protein 1 [K01999]
  AXYL_01888: extracellular ligand-binding receptor 2 [K01999]
  AXYL_02417: receptor family ligand binding region family protein 11 [K01999]
  AXYL_02513: ABC-type transporter, periplasmic component 1 [K01999]
  AXYL_02528: receptor family ligand binding region family protein 12 [K01999]
  AXYL_02569: ABC branched chain amino acid family transporter, periplasmic ligand binding protein [K01999]
  AXYL_02585: receptor family ligand binding region family protein 13 [K01999]
  AXYL_02688: receptor family ligand binding region family protein 14 [K01999]
  amiC2 (AXYL_02706): aliphatic amidase expression-regulating protein 2 [K01999]
  AXYL_02846: receptor family ligand binding region family protein 16 [K01999]
  AXYL_02988: receptor family ligand binding region family protein 17 [K01999]
  AXYL_03136: receptor family ligand binding region family protein 18 [K01999]
  AXYL_03186: LivK, ABC-type branched-chain amino acid transport system, periplasmic component [K01999]
  AXYL_03297: ABC-type branched-chain amino acid transport system, periplasmic component [K01999]
  AXYL_03314: leucine-, isoleucine-, valine-, threonine-, and alanine-binding protein 1 [K01999]
  AXYL_03325: leucine-, isoleucine-, valine-, threonine-, and alanine-binding protein 2 [K01999]
  AXYL_03382: receptor family ligand binding region family protein 19 [K01999]
  AXYL_03947: extracellular ligand-binding receptor 3 [K01999]
  AXYL_04109: extracellular ligand-binding receptor 4 [K01999]
  AXYL_04125: receptor family ligand binding region family protein 20 [K01999]
  AXYL_04429: Tat pathway signal sequence domain protein 17 [K01999]
  AXYL_04807: receptor family ligand binding region family protein 21 [K01999]
  AXYL_04864: receptor family ligand binding region family protein 22 [K01999]
  AXYL_04894: receptor family ligand binding region family protein 23 [K01999]
  AXYL_05037: receptor family ligand binding region family protein 24 [K01999]
  AXYL_05140: receptor family ligand binding region family protein 25 [K01999]
  AXYL_05215: receptor family ligand binding region family protein 26 [K01999]
  AXYL_05866: ABC-transporter, substrate binding protein [K01999]
  AXYL_05898: extracellular ligand-binding receptor 5 [K01999]
  AXYL_05926: Leu/Ile/Val-binding protein family [K01999]
  AXYL_05987: receptor family ligand binding region family protein 27 [K01999]
  AXYL_06000: receptor family ligand binding region family protein 28 [K01999]
  AXYL_06095: ABC-type transporter, periplasmic component 4 [K01999]
  AXYL_06182: receptor family ligand binding region family protein 29 [K01999]
  AXYL_06193: abc-type transporter, periplasmic component: haat family [K01999]
  AXYL_06413: receptor family ligand binding region family protein 30 [K01999]
  AXYL_06442: receptor family ligand binding region family protein 31 [K01999]
  AXYL_06584: extracellular ligand-binding receptor 6 [K01999]
  AXYL_06667: receptor family ligand binding region family protein 32 [K01999]
  AXYL_00455: inner-membrane translocator 4 [K01997]
  AXYL_00527: inner-membrane translocator 7 [K01997]
  AXYL_00565: inner-membrane translocator 9 [K01997]
  AXYL_00575: inner-membrane translocator 10 [K01997]
  AXYL_00657: inner-membrane translocator 12 [K01997]
  AXYL_00720: inner-membrane translocator 15 [K01997]
  AXYL_00952: inner-membrane translocator 17 [K01997]
  AXYL_01368: inner-membrane translocator 19 [K01997]
  AXYL_01502: inner-membrane translocator 20 [K01997]
  AXYL_01510: inner-membrane translocator 23 [K01997]
  AXYL_01893: inner-membrane translocator 24 [K01997]
  AXYL_02416: inner-membrane translocator 26 [K01997]
  AXYL_02529: inner-membrane translocator 27 [K01997]
  AXYL_02568: inner-membrane translocator 30 [K01997]
  AXYL_02689: inner-membrane translocator 31 [K01997]
  AXYL_02847: inner-membrane translocator 35 [K01997]
  AXYL_03135: inner-membrane translocator 38 [K01997]
  braD1 (AXYL_03313): high-affinity branched-chain amino acid transport system permease protein BraD 1 [K01997]
  AXYL_03381: inner-membrane translocator 40 [K01997]
  AXYL_03949: inner-membrane translocator 42 [K01997]
  braD2 (AXYL_04124): high-affinity branched-chain amino acid transport system permease protein BraD 2 [K01997]
  AXYL_04428: inner-membrane translocator 46 [K01997]
  AXYL_04808: inner-membrane translocator 47 [K01997]
  AXYL_04865: inner-membrane translocator 48 [K01997]
  AXYL_04893: inner-membrane translocator 51 [K01997]
  AXYL_05038: inner-membrane translocator 52 [K01997]
  AXYL_05218: inner-membrane translocator 54 [K01997]
  AXYL_05899: inner-membrane translocator 57 [K01997]
  AXYL_05927: inner-membrane translocator 59 [K01997]
  AXYL_05986: inner-membrane translocator 62 [K01997]
  AXYL_06001: inner-membrane translocator 63 [K01997]
  AXYL_06183: inner-membrane translocator 65 [K01997]
  AXYL_06191: inner-membrane translocator 67 [K01997]
  AXYL_06412: inner-membrane translocator 70 [K01997]
  AXYL_06445: inner-membrane translocator 71 [K01997]
  AXYL_06576: inner-membrane translocator 74 [K01997]
  AXYL_06666: inner-membrane translocator 76 [K01997]
  AXYL_00456: inner-membrane translocator 5 [K01998]
  AXYL_00526: inner-membrane translocator 6 [K01998]
  AXYL_00564: inner-membrane translocator 8 [K01998]
  AXYL_00576: inner-membrane translocator 11 [K01998]
  AXYL_00658: inner-membrane translocator 13 [K01998]
  AXYL_00719: inner-membrane translocator 14 [K01998]
  AXYL_00951: inner-membrane translocator 16 [K01995]
  AXYL_01367: inner-membrane translocator 18 [K01998]
  AXYL_01503: inner-membrane translocator 21 [K01995]
  AXYL_01509: inner-membrane translocator 22 [K01998]
  AXYL_02415: inner-membrane translocator 25 [K01998]
  AXYL_02530: inner-membrane translocator 28 [K01998]
  AXYL_02567: inner-membrane translocator 29 [K01998]
  AXYL_02690: inner-membrane translocator 32 [K01998]
  AXYL_02848: inner-membrane translocator 36 [K01998]
  AXYL_03134: inner-membrane translocator 37 [K01998]
  braE (AXYL_03312): high-affinity branched-chain amino acid transport system permease protein BraE [K01998]
  AXYL_03380: inner-membrane translocator 39 [K01998]
  AXYL_03948: inner-membrane translocator 41 [K01998]
  AXYL_04123: inner-membrane translocator 43 [K01998]
  AXYL_04427: inner-membrane translocator 45 [K01998]
  AXYL_04866: inner-membrane translocator 49 [K01995]
  AXYL_04892: inner-membrane translocator 50 [K01995]
  AXYL_05039: inner-membrane translocator 53 [K01998]
  AXYL_05219: inner-membrane translocator 55 [K01998]
  AXYL_05900: inner-membrane translocator 58 [K01998]
  AXYL_05928: inner-membrane translocator 60 [K01998]
  AXYL_05985: inner-membrane translocator 61 [K01995]
  AXYL_06002: inner-membrane translocator 64 [K01998]
  AXYL_06184: inner-membrane translocator 66 [K01995]
  AXYL_06192: inner-membrane translocator 68 [K01998]
  AXYL_06411: inner-membrane translocator 69 [K01995]
  AXYL_06446: inner-membrane translocator 72 [K01998]
  AXYL_06575: inner-membrane translocator 73 [K01998]
  AXYL_06665: inner-membrane translocator 75 [K01998]
  AXYL_00457: ABC transporter family protein 6 [K01995]
  braF1 (AXYL_00525): high-affinity branched-chain amino acid transport ATP-binding protein BRAF 1 [K01995]
  braF2 (AXYL_00566): high-affinity branched-chain amino acid transport ATP-binding protein BRAF 2 [K01995]
  AXYL_00577: ABC transporter family protein 10 [K01995]
  AXYL_00659: ABC transporter family protein 13 [K01995]
  AXYL_00723: ABC transporter family protein 16 [K01995]
  AXYL_01366: ABC transporter family protein 21 [K01995]
  AXYL_01513: ABC transporter family protein 27 [K01995]
  AXYL_01891: ABC transporter family protein 29 [K01995]
  braF3 (AXYL_02414): high-affinity branched-chain amino acid transport ATP-binding protein BRAF 3 [K01995]
  AXYL_02531: ABC transporter family protein 35 [K01995]
  AXYL_02566: ABC transporter family protein 38 [K01995]
  AXYL_02691: ABC transporter family protein 40 [K01995]
  AXYL_02849: ABC transporter family protein 42 [K01995]
  AXYL_03133: ABC transporter family protein 47 [K01995]
  braF4 (AXYL_03311): high-affinity branched-chain amino acid transport ATP-binding protein BRAF 4 [K01995]
  AXYL_03379: ABC transporter family protein 52 [K01995]
  braF5 (AXYL_03950): high-affinity branched-chain amino acid transport ATP-binding protein BRAF 5 [K01995]
  AXYL_04122: ABC transporter family protein 66 [K01995]
  braF6 (AXYL_04426): high-affinity branched-chain amino acid transport ATP-binding protein BRAF 6 [K01995]
  AXYL_04809: ABC transporter family protein 73 [K01995]
  AXYL_05040: ABC transporter family protein 79 [K01995]
  AXYL_05220: ABC transporter family protein 82 [K01995]
  AXYL_05901: ABC transporter family protein 90 [K01995]
  AXYL_05929: ABC transporter family protein 92 [K01995]
  AXYL_06003: ABC transporter family protein 96 [K01995]
  AXYL_06190: ABC transporter family protein 100 [K01995]
  AXYL_06443: ABC transporter family protein 104 [K01995]
  AXYL_06574: ATP-binding domain protein [K01995]
  livG (AXYL_06664): high-affinity branched-chain amino acid transport ATP-binding protein LivG [K01995]
  AXYL_00458: ABC transporter family protein 7 [K01996]
  AXYL_00524: ABC transporter family protein 8 [K01996]
  AXYL_00567: ABC transporter family protein 9 [K01996]
  livF1 (AXYL_00578): high-affinity branched-chain amino acid transport ATP-binding protein LivF 1 [K01996]
  AXYL_00660: ABC transporter family protein 14 [K01996]
  AXYL_00722: ABC transporter family protein 15 [K01996]
  AXYL_00950: ABC transporter family protein 18 [K01996]
  AXYL_01365: ABC transporter family protein 20 [K01996]
  AXYL_01504: ABC transporter family protein 25 [K01996]
  AXYL_01512: ABC transporter family protein 26 [K01996]
  AXYL_01892: ABC transporter family protein 30 [K01996]
  AXYL_02413: ABC transporter family protein 33 [K01996]
  AXYL_02532: ABC transporter family protein 36 [K01996]
  braG1 (AXYL_02692): high-affinity branched-chain amino acid transport ATP-binding protein BRAG 1 [K01996]
  livF2 (AXYL_02850): high-affinity branched-chain amino acid transport ATP-binding protein LivF 2 [K01996]
  AXYL_03132: ABC transporter family protein 46 [K01996]
  braG2 (AXYL_03310): high-affinity branched-chain amino acid transport ATP-binding protein BRAG 2 [K01996]
  AXYL_03378: ABC transporter family protein 51 [K01996]
  AXYL_03946: ABC transporter family protein 63 [K01996]
  AXYL_04121: ABC transporter family protein 65 [K01996]
  braG3 (AXYL_04425): high-affinity branched-chain amino acid transport ATP-binding protein BRAG 3 [K01996]
  braG4 (AXYL_04867): high-affinity branched-chain amino acid transport ATP-binding protein BRAG 4 [K01996]
  AXYL_04891: ABC transporter family protein 75 [K01996]
  AXYL_05041: ABC transporter family protein 80 [K01996]
  braG5 (AXYL_05221): high-affinity branched-chain amino acid transport ATP-binding protein BRAG 5 [K01996]
  AXYL_05902: ABC transporter family protein 91 [K01996]
  AXYL_05930: ABC transporter family protein 93 [K01996]
  AXYL_05984: ABC transporter family protein 95 [K01996]
  AXYL_06004: ABC transporter family protein 97 [K01996]
  AXYL_06185: ABC transporter family protein 99 [K01996]
  AXYL_06194: ABC transporter family protein 101 [K01996]
  AXYL_06410: ABC transporter family protein 103 [K01996]
  AXYL_06444: ABC transporter family protein 105 [K01996]
  AXYL_06663: ABC transporter family protein 108 [K01996]
  AXYL_00819: NLPA lipoprotein family protein 1 [K02073]
  AXYL_03294: NLPA lipofamily protein [K02073]
  AXYL_04296: D-methionine-binding lipoprotein MetQ [K02073]
  AXYL_06156: NLPA lipoprotein family protein 2 [K02073]
  AXYL_00818: D-methionine transport system permease protein MetI 1 [K02072]
  AXYL_04294: D-methionine transport system permease protein MetI 2 [K02072]
  metN (AXYL_00817): methionine import ATP-binding protein MetN [K02071]
  AXYL_04295: ABC transporter family protein 68 [K02071]
  urtA (AXYL_00353): ABC transporter, substrate-binding UrtA [K11959]
  AXYL_02702: receptor family ligand binding region family protein 15 [K11959]
  AXYL_05234: branched-chain amino acid transport system substrate-binding protein [K11959]
  urtB1 (AXYL_00354): urea ABC transporter, permease protein UrtB 1 [K11960]
  AXYL_02703: inner-membrane translocator 33 [K11960]
  urtB2 (AXYL_05235): urea ABC transporter, permease protein UrtB 2 [K11960]
  urtC1 (AXYL_00355): urea ABC transporter, permease protein UrtC 1 [K11961]
  AXYL_02704: inner-membrane translocator 34 [K11961, K11962]
  urtC2 (AXYL_05236): urea ABC transporter, permease protein UrtC 2 [K11961]
  urtD1 (AXYL_00356): urea ABC transporter, ATP-binding protein UrtD 1 [K11962]
  urtD2 (AXYL_05237): urea ABC transporter, ATP-binding protein UrtD 2 [K11962]
  urtE1 (AXYL_00357): urea ABC transporter, ATP-binding protein UrtE 1 [K11963]
  AXYL_02705: ABC transporter family protein 41 [K11963]
  urtE2 (AXYL_05238): urea ABC transporter, ATP-binding protein UrtE 2 [K11963]
  AXYL_01601: glutathione-binding protein GsiB [K13889]
  dppB2 (AXYL_01602): dipeptide transport system permease protein DppB 2 [K13890]
  gsiD1 (AXYL_01603): glutathione transport system permease protein GsiD 1 [K13891]
  gsiA1 (AXYL_01600): glutathione import ATP-binding protein GsiA 1 [K13892]
  AXYL_03062: periplasmic binding family protein 2 [K25286]
  AXYL_03061: ferric enterobactin transport system permease protein FepD [K23186]
  AXYL_03060: ferric enterobactin transport system permease protein FepG [K23187]
  AXYL_03059: ferric enterobactin transport ATP-binding protein FepC [K23188; EC 7.2.2.17, 7.2.2.-]
  AXYL_01500: transmembranal protein BioY [K03523]
  AXYL_01499: cobalt transport family protein [K16783]
  AXYL_01498: ATP-binding protein BioM [K16784; EC 7.6.2.-]
  AXYL_00241: capsule polysaccharide export inner-membrane protein [K10107]
  AXYL_00239: ABC-2 type transporter family protein 2 [K09688]
  AXYL_00240: ATPase component of an ABC polysaccharide exporter [K09689; EC 7.6.2.12]
  AXYL_03935: lipoprotein releasing system, transmembrane protein, LolC/E family protein [K09808]
  lolD (AXYL_03934): lipoprotein-releasing system ATP-binding protein LolD [K09810; EC 7.6.2.-]
  ccmC (AXYL_02447): heme exporter protein C [K02195]
  ccmB (AXYL_02448): heme exporter protein CcmB [K02194]
  ccmA (AXYL_02449): heme ABC exporter, ATP-binding protein CcmA [K02193; EC 7.6.2.5]
  AXYL_01570: hypothetical protein [K07091]
  AXYL_00610: hypothetical protein [K11720]
  AXYL_06141: ABC transporter family protein 98 [K06861; EC 7.5.2.5]
  AXYL_04551: membrane protein NosY [K19341]
  AXYL_04550: copper transport ATP-binding protein NOSF [K19340]
  ftsX (AXYL_05918): cell division protein FtsX [K09811]
  ftsE (AXYL_05917): cell division ATP-binding protein [K09812]
  AXYL_05461: ABC transporter family protein 84 [K14698; EC 7.-.-.-]
  AXYL_05460: ABC transporter transmembrane region family protein 4 [K14699; EC 7.-.-.-]
  msbA (AXYL_02018): lipid A export permease/ATP-binding protein MsbA [K11085; EC 7.5.2.6]
  cvaB (AXYL_00431): colicin V processing peptidase [K13409]
  AXYL_02323: ABC transporter transmembrane region family protein 2 [K24821]
  AXYL_02231: type I secretion system ATPase family protein [K12541]
  cydC2 (AXYL_06130): ABC transporter, CydDC cysteine exporter family, permease/ATP-binding protein CydC 2 [K16012]
  cydD (AXYL_06131): ABC transporter, CydDC cysteine exporter family, permease/ATP-binding protein CydD [K16013]
  cydC1 (AXYL_02560): ABC transporter, CydDC cysteine exporter family, permease/ATP-binding protein CydC 1 [K16014]
  AXYL_00930: macrolide export ATP-binding/permease protein MacB [K05685; EC 7.6.2.-]
  AXYL_02606: cyclic peptide transporter family protein [K06160]
  AXYL_04287: ABC transporter family protein 67 [K02471]
